RNA processing > pre-mRNA splicing > U2-type-intron-specific major spliceosome > U2 small nuclear ribonucleoprotein particle (snRNP) > splicing factor 3B complex > component SF3B2
Lonicera japonica, MapMan bin assignment (PLAZA 5.0)

Identifier: 16.2.1.2.4.2
Parent bin: RNA processing > pre-mRNA splicing > U2-type-intron-specific major spliceosome > U2 small nuclear ribonucleoprotein particle (snRNP) > splicing factor 3B complex

Genes assigned to this bin (2):
- Lj4A622T17
- Lj2C286T5
